A KEGG organism pathway
Organism: Carassius gibelio (silver crucian carp) (Eukaryotes > Animals > Fishes > Cypriniformes)
Genes are placed on KEGG's reference pathway by orthology. The organism may not use every step.

[Reactions]
  L-Cysteine => 3-Sulfino-L-alanine. L-Cysteine + Oxygen <=> 3-Sulfino-L-alanine (R00893, EC 1.13.11.20). Catalysed by cysteine dioxygenase: 127963726, 128019126.
  L-Cysteate => Taurine. L-Cysteate <=> Taurine + CO2 (R01682, EC 4.1.1.15, 4.1.1.29). Catalysed by glutamate decarboxylase: 127945902, 127965255, gad1b (127959005), gad2 (128013668), 128015234, gad3 (128029357), gad1a (128020221); sulfinoalanine decarboxylase / aspartate 1-decarboxylase: 127944866, 128011513.
  Taurine => 5-L-Glutamyl-taurine. (5-L-Glutamyl)-peptide + Taurine <=> Peptide + 5-L-Glutamyl-taurine (R01687, EC 2.3.2.2). Catalysed by gamma-glutamyltranspeptidase / glutathione hydrolase: 127944693, si:ch73-337l15.2 (128000089), 128011404; gamma-glutamyltranspeptidase / glutathione hydrolase / leukotriene-C4 hydrolase: 127980758, 127964066, ggt1b (127966010), ggt5b (127966011), 127948937, ggt1a (128018430), ggt5a (128018431), 128020700.
  3-Sulfino-L-alanine => Hypotaurine. 3-Sulfino-L-alanine <=> Hypotaurine + CO2 (R02466, EC 4.1.1.15, 4.1.1.29). Catalysed by glutamate decarboxylase: 127945902, 127965255, gad1b, gad2, 128015234, gad3, gad1a; sulfinoalanine decarboxylase / aspartate 1-decarboxylase: 127944866, 128011513.
  Hypotaurine => Taurine. Hypotaurine + NADPH + H+ + Oxygen <=> Taurine + NADP+ + H2O (R12959, EC 1.8.1.-). Catalysed by dimethylaniline monooxygenase (N-oxide forming) / hypotaurine monooxygenase: 127983569, 127938569, 127938570, 127938572, 127984273.
  Cysteamine => Hypotaurine. Cysteamine + Oxygen <=> Hypotaurine (R02467, EC 1.13.11.19). Catalysed by cysteamine dioxygenase: 127933506, 127968771, 127976542, 128024984, 128012901.

[Compounds on the reference map, across all species]
Pyruvate; Acetyl-CoA; L-Glutamate; 2-Oxoglutarate; Acetate; L-Alanine; Acetaldehyde; Sulfite; L-Cysteine; Acetyl phosphate; Taurine; L-Cysteate; Hypotaurine; Sulfoacetaldehyde; 3-Sulfino-L-alanine; Cysteamine; Taurocyamine; N-Phosphotaurocyamine; Taurocholate; 2-Hydroxyethanesulfonate; 5-L-Glutamyl-taurine; Aminoacetaldehyde; Sulfoacetate; Sulfoacetyl-CoA

This pathway is Taurine and hypotaurine metabolism - Carassius gibelio (silver crucian carp).
KEGG pathway cgib00430
Class: Metabolism > Metabolism of other amino acids

[Related pathways]
  Cysteine and methionine metabolism; Glutathione metabolism; Pyruvate metabolism; Sulfur metabolism
